Hexose metabolism in Streptomyces davaonensis JCM 4913

Class: Carbohydrate metabolism. Proteins placed by automatic annotation (unreviewed entries).

Member: aldose 1-epimerase (EC 5.1.3.3). Genes: mro (BN159_5942, K4R249), BN159_5961 (K4RAZ4)
  alpha-D-glucose = beta-D-glucose [RHEA:10264]
